Organism: Brachypodium distachyon
Source: MapMan bin assignment (PLAZA 5.0)

Component CPSF160/Yhh1 (1):
LOC100831691

Phosphatase component Ssu72 (1):
- LOC100829441 (RNA polymerase II subunit A C-terminal domain phosphatase SSU72)

Component CPSF100/Ydh1 (2):
LOC100830470, LOC100835825

Nuclease component CPSF73-I (2):
LOC100824755, LOC100846455

Nuclease component CPSF73-II (1):
LOC100827422

Component CPSF30/Yth1 (1):
- LOC100837853 (zinc finger CCCH domain-containing protein 45)

Component Fip1 (1):
LOC100837129

Component Pfs2/FY (1):
LOC100834292

Ubiquitin ligase component PQT3/MPE1 (2):
- LOC100842763 (E3 ubiquitin ligase PARAQUAT TOLERANCE 3)
- LOC100823388 (E3 ubiquitin ligase PARAQUAT TOLERANCE 3)

Component Symplekin/Pta1 (3):
Bradi3g00320, LOC100827067, LOC100836703

MapMan bin: RNA processing > RNA 3'-end processing > mRNA polyadenylation > Cleavage and Polyadenylation Specificity Factor (CPSF) complex
Identifier: 16.3.1.2
Parent bin: RNA processing > RNA 3'-end processing > mRNA polyadenylation
Child terms with annotated genes: RNA processing > RNA 3'-end processing > mRNA polyadenylation > Cleavage and Polyadenylation Specificity Factor (CPSF) complex > component CPSF160/Yhh1 (1); RNA processing > RNA 3'-end processing > mRNA polyadenylation > Cleavage and Polyadenylation Specificity Factor (CPSF) complex > phosphatase component Ssu72 (1); RNA processing > RNA 3'-end processing > mRNA polyadenylation > Cleavage and Polyadenylation Specificity Factor (CPSF) complex > component CPSF100/Ydh1 (2); RNA processing > RNA 3'-end processing > mRNA polyadenylation > Cleavage and Polyadenylation Specificity Factor (CPSF) complex > nuclease component CPSF73-I (2); RNA processing > RNA 3'-end processing > mRNA polyadenylation > Cleavage and Polyadenylation Specificity Factor (CPSF) complex > nuclease component CPSF73-II (1); RNA processing > RNA 3'-end processing > mRNA polyadenylation > Cleavage and Polyadenylation Specificity Factor (CPSF) complex > component CPSF30/Yth1 (1); RNA processing > RNA 3'-end processing > mRNA polyadenylation > Cleavage and Polyadenylation Specificity Factor (CPSF) complex > component Fip1 (1); RNA processing > RNA 3'-end processing > mRNA polyadenylation > Cleavage and Polyadenylation Specificity Factor (CPSF) complex > component Pfs2/FY (1); RNA processing > RNA 3'-end processing > mRNA polyadenylation > Cleavage and Polyadenylation Specificity Factor (CPSF) complex > ubiquitin ligase component PQT3/MPE1 (2); RNA processing > RNA 3'-end processing > mRNA polyadenylation > Cleavage and Polyadenylation Specificity Factor (CPSF) complex > component Symplekin/Pta1 (3)
